One subsystem of Gut microbiome atlas model msp_0755c, a genome-scale metabolic model of unclassified Clostridiales 5 (metagenomic species pangenome msp_0755c): 15 reactions.
The model file names no subsystems; reactions are grouped by the subsystem or pathway that their identifiers have in BiGG, VMH, KEGG or MetaCyc, so a group may be only a fragment of its pathway.

1. 2-Oxoglutaramate amidohydrolase, EC 3.5.1.3
   H2O + 2-Oxoglutaramate -> NH3 + 2-Oxoglutarate  (cytosol)

2. L-Glutamate:NADP+ oxidoreductase (transaminating), EC 1.4.1.13
   NADPH + 2-Oxoglutarate + L-Glutamine + H+ -> NADP + 2 L-Glutamate  (cytosol)

3. L-Glutamate:ammonia ligase (ADP-forming), EC 6.3.1.2
   ATP + NH3 + L-Glutamate -> ADP + Phosphate + L-Glutamine + H+  (cytosol)

4. L-Glutamine amidohydrolase, EC 3.5.1.2, 3.5.1.38, 6.3.5.5
   H2O + L-Glutamine -> NH3 + L-Glutamate  (cytosol)

5. L-Glutamate 1-carboxy-lyase, EC 4.1.1.15, 4.1.1.19
   L-Glutamate + H+ -> CO2 + GABA  (cytosol)

6. 4-Aminobutanoate:2-oxoglutarate aminotransferase, EC 2.6.1.19
   2-Oxoglutarate + GABA <-> L-Glutamate + 4-Oxobutanoate  (cytosol)

7. L-Aspartate:2-oxoglutarate aminotransferase, EC 2.6.1.1
   2-Oxoglutarate + L-Aspartate <-> L-Glutamate + Oxaloacetate  (cytosol)

8. L-Glutamine:D-fructose-6-phosphate aminotransferase (hexose, EC 2.6.1.16
   L-Glutamine + D-fructose-6-phosphate -> L-Glutamate + D-Glucosamine phosphate  (cytosol)

9. L-Glutamate:NADP+ oxidoreductase (deaminating), EC 1.4.1.3, 1.4.1.4
   NADPH + NH3 + 2-Oxoglutarate + H+ -> H2O + NADP + L-Glutamate  (cytosol)

10. 2-Oxosuccinamate amidohydrolase, EC 3.5.1.3
   H2O + 2-Oxosuccinamate -> NH3 + Oxaloacetate  (cytosol)

11. L-Aspartate:ammonia ligase (AMP-forming), EC 6.3.1.1
   ATP + NH3 + L-Aspartate -> PPi + AMP + L-Asparagine  (cytosol)

12. L-Asparagine amidohydrolase, EC 3.5.1.1, 3.5.1.38
   H2O + L-Asparagine -> NH3 + L-Aspartate  (cytosol)

13. L-Aspartate racemase, EC 5.1.1.13
   L-Aspartate <-> D-Aspartate  (cytosol)

14. L-Citrulline:L-aspartate ligase (AMP-forming), EC 6.3.4.5
   ATP + L-Aspartate + Citrulline <-> PPi + AMP + L-Argininosuccinate  (cytosol)

15. N-(L-Argininosuccinate) arginie-lyase, EC 4.3.2.1
   L-Argininosuccinate -> L-Arginine + Fumarate  (cytosol)

Subsystem: Alanine, aspartate and glutamate metabolism